EIF5A hypusination in Cafeteria roenbergensis

Class: Protein modification. Proteins placed by automatic annotation (unreviewed entries).

Member: deoxyhypusine monooxygenase (EC 1.14.99.29). Genes: FNF29_06242 (A0A5A8D808)
  [eIF5A protein]-deoxyhypusine + AH2 + O2 = [eIF5A protein]-hypusine + A + H2O [RHEA:14101]
